Pathway: Peroxisome - Oncorhynchus keta (chum salmon)
KEGG pathway oke04146
Organism: Oncorhynchus keta (chum salmon) (Eukaryotes > Animals > Fishes > other Teleostei)
Derived from the reference map by orthology, which does not show that the pathway is active here.
Class: Cellular Processes > Transport and catabolism

## Interactions and regulation (reference wiring, genes placed by orthology)
  pex1 is linked to pex6 (relation type not given).
  pex6 is linked to pex26 (relation type not given).
  pex7 is linked to 118400693 [PEX5] (relation type not given).
  118400693 [PEX5] is linked to pex14 (relation type not given).

## Genes
  118366957: isocitrate dehydrogenase [NADP] cytoplasmic [K00031; EC 1.1.1.42]
  118386368: isocitrate dehydrogenase [NADP] cytoplasmic-like isoform X1 [K00031; EC 1.1.1.42]
  118396743: isocitrate dehydrogenase [NADP], mitochondrial [K00031; EC 1.1.1.42]
  118401209: isocitrate dehydrogenase [NADP], mitochondrial-like [K00031; EC 1.1.1.42]
  127929364: isocitrate dehydrogenase [NADP], mitochondrial-like [K00031; EC 1.1.1.42]
  xdh (118380403): xanthine dehydrogenase/oxidase isoform X1 [K00106; EC 1.17.1.4, 1.17.3.2]
  118364955: peroxisomal acyl-coenzyme A oxidase 1-like isoform X4 [K00232; EC 1.3.3.6]
  118389212: peroxisomal acyl-coenzyme A oxidase 1 isoform X1 [K00232; EC 1.3.3.6]
  acox3 (118392183): peroxisomal acyl-coenzyme A oxidase 3 isoform X1 [K00232; EC 1.3.3.6]
  ddo (118368066): D-aspartate oxidase isoform X1 [K00272; EC 1.4.3.1]
  dao.2 (118358411): D-amino-acid oxidase, tandem duplicate 2 isoform X1 [K00273; EC 1.4.3.3]
  pipox (118395853): peroxisomal sarcosine oxidase [K00306; EC 1.5.3.1, 1.5.3.7]
  paox (118369457): peroxisomal N(1)-acetyl-spermine/spermidine oxidase [K00308; EC 1.5.3.13]
  118366278: phytanoyl-CoA dioxygenase, peroxisomal-like [K00477; EC 1.14.11.18]
  118358274: carnitine O-acetyltransferase-like isoform X1 [K00624; EC 2.3.1.7]
  crata (118387299): carnitine O-acetyltransferase [K00624; EC 2.3.1.7]
  118393140: carnitine O-acetyltransferase-like [K00624; EC 2.3.1.7]
  cratb (118398310): carnitine O-acetyltransferase b [K00624; EC 2.3.1.7]
  118379708: dihydroxyacetone phosphate acyltransferase-like isoform X1 [K00649; EC 2.3.1.42]
  gnpat (118398661): dihydroxyacetone phosphate acyltransferase [K00649; EC 2.3.1.42]
  118388720: acyl-coenzyme A thioesterase 1-like isoform X1 [K00659; EC 2.3.1.65, 3.1.2.27, 3.1.2.2]
  agps (118366669): alkyldihydroxyacetonephosphate synthase, peroxisomal isoform X1 [K00803; EC 2.5.1.26]
  118386447: LOW QUALITY PROTEIN: alkyldihydroxyacetonephosphate synthase, peroxisomal-like [K00803; EC 2.5.1.26]
  agxta (118400705): alanine--glyoxylate and serine--pyruvate aminotransferase a [K00830; EC 2.6.1.44, 2.6.1.45, 2.6.1.51]
  agxtb (118402371): alanine--glyoxylate and serine--pyruvate aminotransferase b isoform X1 [K00830; EC 2.6.1.44, 2.6.1.45, 2.6.1.51]
  mvk (118358062): mevalonate kinase isoform X1 [K00869; EC 2.7.1.36]
  118394029: mevalonate kinase-like isoform X1 [K00869; EC 2.7.1.36]
  mlycd (118396636): malonyl-CoA decarboxylase, mitochondrial [K01578; EC 4.1.1.9]
  118401301: malonyl-CoA decarboxylase, mitochondrial-like [K01578; EC 4.1.1.9]
  hmgcl (118362374): hydroxymethylglutaryl-CoA lyase, mitochondrial isoform X1 [K01640; EC 4.1.3.4]
  118368419: hydroxymethylglutaryl-CoA lyase, mitochondrial-like [K01640; EC 4.1.3.4]
  118398393: 3-hydroxy-3-methylglutaryl-CoA lyase, cytoplasmic-like isoform X1 [K01640; EC 4.1.3.4]
  hmgcll1 (118402772): 3-hydroxy-3-methylglutaryl-CoA lyase, cytoplasmic [K01640; EC 4.1.3.4]
  amacr (118388116): alpha-methylacyl-CoA racemase isoform X1 [K01796; EC 5.1.99.4]
  118358319: long-chain-fatty-acid--CoA ligase 1-like [K01897; EC 6.2.1.3]
  118362898: long-chain-fatty-acid--CoA ligase 1-like [K01897; EC 6.2.1.3]
  118363299: long-chain-fatty-acid--CoA ligase 1-like [K01897; EC 6.2.1.3]
  acsl5 (118365144): long-chain-fatty-acid--CoA ligase 5 [K01897; EC 6.2.1.3]
  118370784: fatty acid CoA ligase Acsl3-like [K01897; EC 6.2.1.3]
  118375486: long-chain-fatty-acid--CoA ligase 4-like [K01897; EC 6.2.1.3]
  118390198: long-chain-fatty-acid--CoA ligase 4-like isoform X1 [K01897; EC 6.2.1.3]
  118390643: long-chain-fatty-acid--CoA ligase 6 [K01897; EC 6.2.1.3]
  118390889: long-chain-fatty-acid--CoA ligase 6-like isoform X1 [K01897; EC 6.2.1.3]
  118391262: long-chain-fatty-acid--CoA ligase 4-like isoform X1 [K01897; EC 6.2.1.3]
  118393184: long-chain-fatty-acid--CoA ligase 1-like [K01897; EC 6.2.1.3]
  acsl1a (118395314): long-chain-fatty-acid--CoA ligase 1a isoform X1 [K01897; EC 6.2.1.3]
  118402176: fatty acid CoA ligase Acsl3-like [K01897; EC 6.2.1.3]
  nudt13 (118368031): nucleoside diphosphate-linked moiety X motif 13 [K03426; EC 3.6.1.22]
  nudt12 (118393616): peroxisomal NADH pyrophosphatase NUDT12 [K03426; EC 3.6.1.22]
  118365032: catalase-like [K03781; EC 1.11.1.6]
  118389135: catalase-like isoform X7 [K03781; EC 1.11.1.6]
  cat (118396300): catalase isoform X1 [K03781; EC 1.11.1.6]
  sod2 (118398388): superoxide dismutase [Mn], mitochondrial [K04564; EC 1.15.1.1]
  118380274: superoxide dismutase [Cu-Zn]-like [K04565; EC 1.15.1.1]
  118380865: superoxide dismutase [Cu-Zn]-like [K04565; EC 1.15.1.1]
  abcd1 (118377057): ATP-binding cassette sub-family D member 1 [K05675; EC 7.6.2.4]
  118366142: ATP-binding cassette sub-family D member 2-like isoform X1 [K05676; EC 7.6.2.4]
  118392265: ATP-binding cassette sub-family D member 2-like [K05676; EC 7.6.2.4]
  118361628: ATP-binding cassette sub-family D member 3-like [K05677; EC 7.6.2.4]
  abcd3a (118373504): ATP-binding cassette sub-family D member 3a [K05677; EC 7.6.2.4]
  118394563: ATP-binding cassette sub-family D member 3-like isoform X1 [K05677; EC 7.6.2.4]
  118402224: ATP-binding cassette sub-family D member 3-like isoform X1 [K05677; EC 7.6.2.4]
  abcd4 (118375146): ATP-binding cassette sub-family D member 4 [K05678; EC 7.6.2.8]
  118376271: peroxisomal carnitine O-octanoyltransferase-like isoform X1 [K05940; EC 2.3.1.137]
  pex2 (118374626): peroxisome biogenesis factor 2 isoform X2 [K06664; EC 2.3.2.27, 2.3.2.36]
  acaa1 (118379194): 3-ketoacyl-CoA thiolase, peroxisomal isoform X1 [K07513; EC 2.3.1.16]
  ehhadh (118386454): peroxisomal bifunctional enzyme [K07514; EC 4.2.1.17, 1.1.1.35, 5.3.3.8]
  pecr (127923873): peroxisomal trans-2-enoyl-CoA reductase isoform X1 [K07753; EC 1.3.1.38]
  118380841: bifunctional epoxide hydrolase 2-like [K08726; EC 3.3.2.10, 3.1.3.76]
  ephx2 (127913538): bifunctional epoxide hydrolase 2 [K08726; EC 3.3.2.10, 3.1.3.76]
  zgc:101540 (118358798): hsFATP2a_ACSVL_like domain-containing protein [K08746; EC 6.2.1.-, 6.2.1.3]
  118377381: long-chain fatty acid transport protein 2-like [K08746; EC 6.2.1.-, 6.2.1.3]
  127918916: long-chain fatty acid transport protein 2-like isoform X1 [K08746; EC 6.2.1.-, 6.2.1.3]
  scp2a (118401775): sterol carrier protein 2 [K08764; EC 2.3.1.176]
  118385114: peroxiredoxin-5, mitochondrial-like [K11187; EC 1.11.1.24]
  118390368: peroxiredoxin-5, mitochondrial-like isoform X1 [K11187; EC 1.11.1.24]
  hao1 (118368202): hydroxyacid oxidase 1 [K11517; EC 1.1.3.15]
  118371545: 2-Hydroxyacid oxidase 2-like isoform X1 [K11517; EC 1.1.3.15]
  118386242: 2-Hydroxyacid oxidase 2 isoform X1 [K11517; EC 1.1.3.15]
  acot8 (118377122): LOW QUALITY PROTEIN: acyl-coenzyme A thioesterase 8 [K11992; EC 3.1.2.27]
  hacl1 (118380248): 2-hydroxyacyl-CoA lyase 1 [K12261; EC 4.1.2.63]
  hsd17b4 (118370863): peroxisomal multifunctional enzyme type 2 [K12405; EC 1.1.1.-, 4.2.1.107, 4.2.1.119]
  ech1 (118397288): delta(3,5)-Delta(2,4)-dienoyl-CoA isomerase, mitochondrial [K12663; EC 5.3.3.21]
  decr2 (118365921): peroxisomal 2,4-dienoyl-CoA reductase [(3E)-enoyl-CoA-producing] [K13237; EC 1.3.1.124]
  118361548: enoyl-CoA delta isomerase 2-like [K13239; EC 5.3.3.8]
  eci2 (118374411): enoyl-CoA delta isomerase 2, mitochondrial [K13239; EC 5.3.3.8]
  nos2b (118394545): nitric oxide synthase 2b, inducible isoform X1 [K13241; EC 1.14.13.39]
  118396987: LOW QUALITY PROTEIN: nitric oxide synthase, inducible-like [K13241; EC 1.14.13.39]
  pmvk (118367552): phosphomevalonate kinase [K13273; EC 2.7.4.2]
  118365556: peroxiredoxin-2-like isoform X1 [K13279; EC 1.11.1.24]
  118373593: peroxiredoxin-1 [K13279; EC 1.11.1.24]
  118394873: peroxiredoxin-1-like [K13279; EC 1.11.1.24]
  prdx1 (118401922): peroxiredoxin-1 [K13279; EC 1.11.1.24]
  127924641: peroxiredoxin-1-like [K13279; EC 1.11.1.24]
  118367909: glutathione S-transferase kappa 1-like isoform X1 [K13299; EC 2.5.1.18]
  118371233: glutathione S-transferase kappa 1-like isoform X1 [K13299; EC 2.5.1.18]
  pex16 (118381820): peroxin-16 [K13335]
  pex3 (118398639): peroxin-3 [K13336]
  pex1 (118380397): peroxin-1 [K13338; EC 3.6.4.-]
  pex6 (118389114): peroxin-6 [K13339; EC 3.6.4.-]
  pex26 (118392506): peroxin-26 [K13340]
  pex7 (118386850): peroxin-7 [K13341]
  118400693: PEX5-related protein-like isoform X1 [K13342]
  pex14 (118360996): peroxin-14 [K13343]
  pex12 (118390025): peroxin-12 [K13345]
  118375794: peroxisome biogenesis factor 10-like [K13346; EC 2.3.2.27]
  pxmp2 (118358417): peroxisomal membrane protein 2 [K13347]
  127911692: peroxisomal membrane protein 2 [K13347]
  118401469: mpv17-like protein 2 [K13348]
  pxmp4 (118399819): peroxisomal membrane protein 4 [K13350]
  pex11a (118401200): peroxin-11A [K13351]
  118398114: peroxisomal membrane protein 11B-like [K13352]
  pex11g (118401451): peroxin-11C [K13353]
  slc25a17 (118365101): solute carrier family 25 (peroxisomal adenine nucleotide transporter), member 17 [K13354]
  slc25a17l (118375813): solute carrier family 25 (peroxisomal adenine nucleotide transporter), member 17 [K13354]
  118383683: acyl-coenzyme A diphosphatase NUDT19 [K13355; EC 3.6.1.77]
  127924191: LOW QUALITY PROTEIN: acyl-coenzyme A diphosphatase NUDT19-like [K13355; EC 3.6.1.77]
  118377784: fatty acyl-CoA reductase 1-like [K13356; EC 1.2.1.84]
  si:dkey-97m3.1 (118378636): fatty acyl-CoA reductase 1 [K13356; EC 1.2.1.84]
  118395879: fatty acyl-CoA reductase 1-like [K13356; EC 1.2.1.84]
  118401017: fatty acyl-CoA reductase 1-like isoform X1 [K13356; EC 1.2.1.84]
  nudt7 (118395720): peroxisomal coenzyme A diphosphatase NUDT7 isoform X1 [K17879; EC 3.6.1.77]
